Organism: Actinoplanes regularis. Proteins placed by automatic annotation (unreviewed entries).

Sub-pathway: 7,8-diaminononanoate from 8-amino-7-oxononanoate (SAM route)
Step 1 of 1: adenosylmethionine--8-amino-7-oxononanoate transaminase (EC 2.6.1.62). Genes: bioA (SAMN06264365_11599, A0A239EC82)
  (8S)-8-amino-7-oxononanoate + S-adenosyl-L-methionine = S-adenosyl-4-methylsulfanyl-2-oxobutanoate + (7R,8S)-7,8-diammoniononanoate [RHEA:16861]

Sub-pathway: biotin from 7,8-diaminononanoate
Step 1 of 2: dethiobiotin synthase (EC 6.3.3.3). Genes: bioD (SAMN06264365_101252, A0A238UWA6)
  (7R,8S)-7,8-diammoniononanoate + CO2 + ATP = (4R,5S)-dethiobiotin + ADP + phosphate + 3 H(+) [RHEA:15805]
Step 2 of 2: biotin synthase (EC 2.8.1.6). Genes: bioB (SAMN06264365_101254, A0A238UVS8)
  (4R,5S)-dethiobiotin + (sulfur carrier)-SH + 2 reduced [2Fe-2S]-[ferredoxin] + 2 S-adenosyl-L-methionine = (sulfur carrier)-H + biotin + 2 5'-deoxyadenosine + 2 L-methionine + 2 oxidized [2Fe-2S]-[ferredoxin] [RHEA:22060]

Pathway: biotin biosynthesis (cofactor biosynthesis) in Actinoplanes regularis.
